One subsystem of EMBL GEMs Waddlia chondrophila WSU 86 1044, a genome-scale metabolic model of Waddlia chondrophila WSU 86 1044: 10 reactions and 7 genes.
The model file names no subsystems; reactions are grouped by the subsystem or pathway that their identifiers have in BiGG, VMH, KEGG or MetaCyc, so a group may be only a fragment of its pathway.

1. Glucose 6-phosphate dehydrogenase, EC 1.1.1.49
   D-Glucose 6-phosphate + NADP+ <-> 6-phospho-D-glucono-1,5-lactone + H+ + NADPH  (cytosol)
   Genes: WP_013182202.1

2. 6-phosphogluconolactonase, EC 3.1.1.31
   6-phospho-D-glucono-1,5-lactone + H2O -> 6-Phospho-D-gluconate + H+  (cytosol)
   Genes: WP_013182204.1

3. Phosphogluconate dehydrogenase, EC 1.1.1.44
   6-Phospho-D-gluconate + NADP+ -> CO2 + NADPH + D-Ribulose 5-phosphate  (cytosol)
   Genes: WP_041941699.1

4. Ribulose 5-phosphate 3-epimerase, EC 5.1.3.1
   D-Ribulose 5-phosphate <-> D-Xylulose 5-phosphate  (cytosol)
   Genes: WP_013181946.1

5. Transketolase, EC 2.2.1.1
   Alpha-D-Ribose 5-phosphate + D-Xylulose 5-phosphate <-> Glyceraldehyde 3-phosphate + Sedoheptulose 7-phosphate  (cytosol)
   Genes: WP_041941676.1

6. Transaldolase, EC 2.2.1.2
   Glyceraldehyde 3-phosphate + Sedoheptulose 7-phosphate <-> D-Erythrose 4-phosphate + D-Fructose 6-phosphate  (cytosol)
   Genes: WP_013181689.1

7. Transketolase, EC 2.2.1.1
   D-Erythrose 4-phosphate + D-Xylulose 5-phosphate <-> D-Fructose 6-phosphate + Glyceraldehyde 3-phosphate  (cytosol)
   Genes: WP_041941676.1

8. Ribose-5-phosphate isomerase, EC 5.3.1.6
   Alpha-D-Ribose 5-phosphate <-> D-Ribulose 5-phosphate  (cytosol)
   Genes: WP_013182400.1

9. Glucose 6 phosphate isomerase, EC 5.3.1.9
   D-Glucose 6-phosphate <-> Beta D glucose 6 phosphate  (cytosol)

10. Beta-D-Glucose-6-phosphate NADP+ 1-oxoreductase, EC 1.1.1.49
   NADP+ + Beta D glucose 6 phosphate -> 6-phospho-D-glucono-1,5-lactone + H+ + NADPH  (cytosol)
   Genes: WP_013182202.1

Subsystem: Pentose phosphate pathway